Cationic antimicrobial peptide (CAMP) resistance - Vibrio atlanticus
KEGG pathway vsp01503
Organism: Vibrio atlanticus (Prokaryotes > Bacteria > other Gammaproteobacteria > Vibrio)
Derived from the reference map by orthology, which does not show that the pathway is active here.
Class: Human Diseases > Drug resistance: antimicrobial

Interactions and regulation (reference wiring, genes placed by orthology)
- Key: -> activation, -| inhibition, => induced expression, =| repressed expression, --- binding, -+- dissociation, ..> indirect effect, -/- lost interaction, ... state change.
- C18G peptide -> VS_0030 [phoQ]
- VS_0030 [phoQ] -> VS_0031 [phoP]
- VS_1993 [sapA] --- VS_1994 [sapB]
- VS_2917 [cpxA] -> VS_2916 [cpxR]/VS_II0674 [cpxR]
- VS_2916 [cpxR]/VS_II0674 [cpxR] => VS_0267 [amiABC]; VS_II0198 [ldtA_B_C_E]; VS_0426 [degP]; VS_2090 [dsbA]/VS_3140 [dsbA]; VS_0689 [PPIA]
- VS_1996 [sapD] --- VS_1994 [sapB]
- VS_1997 [sapF] --- VS_1995 [sapC]
- VS_0064 [acrA] group (VS_0064 [acrA], VS_2172 [acrA], VS_II0919 [acrA], VS_II1144 [acrA]) --- VS_0063 [acrB]/VS_2171 [acrB]/VS_II1143 [acrB]
- the complex of VS_0064 [acrA] group + VS_0063 [acrB]/VS_2171 [acrB]/VS_II1143 [acrB] --- VS_0418 [tolC] group (VS_0418 [tolC], VS_1300 [tolC], VS_II0860 [tolC], VS_II0920 [tolC])
- lpxA -> KDO2-lipid A

Genes
- VS_0030: putative sensor protein phoQ,membrane-associated histidine kinase [K07637; EC 2.7.13.3]
- VS_0031: DNA-binding response regulator in two-component regulatory system with PhoQ, PhoP [K07660]
- VS_II0031: Predicted membrane-associated, metal-dependent hydrolase [K03760; EC 2.7.8.43]
- VS_1993: Peptide transport periplasmic protein sapA precursor [K19226]
- VS_1994: Peptide transport system permease protein sapB [K19227]
- VS_1995: Peptide transport system permease protein sapC [K19228]
- VS_1996: Peptide transport system ATP-binding protein sapD [K19229]
- VS_1997: Peptide transport system ATP-binding protein sapF [K19230]
- VS_2917: Sensor protein cpxA [K07640; EC 2.7.13.3]
- VS_2916: Transcriptional regulatory protein cpxR [K07662]
- VS_II0674: putative transcriptional regulator CpxR [K07662]
- VS_0267: N-acetylmuramoyl-L-alanine amidase [K01448; EC 3.5.1.28]
- VS_II0198: Conserved hypothetical protein [K19236]
- VS_0426: Protease degQ precursor [K04771; EC 3.4.21.107]
- VS_2090: Thiol:disulfide interchange protein dsbA precursor [K03673; EC 1.8.4.15]
- VS_3140: Thiol:disulfide interchange protein dsbA precursor [K03673; EC 1.8.4.15]
- VS_0689: peptidyl-prolyl cis-trans isomerase A [K03767; EC 5.2.1.8]
- VS_0064: Membrane protein [K03585]
- VS_2172: AcrA, Membrane-fusion protein [K03585]
- VS_II0919: putative multidrug efflux membrane fusion protein [K03585]
- VS_II1144: putative membrane fusion protein [K03585]
- VS_0063: Integral membrane proteins (AcrB/AcrD/AcrF family) [K18138]
- VS_2171: ACR_tran, AcrB/AcrD/AcrF membrane proteins family [K18138]
- VS_II1143: putative multidrug efflux pump [K18138]
- VS_0418: outer membrane protein TolC [K12340]
- VS_1300: Conserved hypothetical protein [K12340]
- VS_II0860: ABC transporter: Outer membrane protein (OMP) [K12340]
- VS_II0920: Outer membrane protein [K12340]
- lpxA (VS_2340): Acyl-[acyl-carrier-protein]--UDP-N-acetylglucosamine O-acyltransferase [K00677; EC 2.3.1.129]
